Organism: Mus musculus
Source: Rat Genome Database disease ontology annotations
Evidence codes: ISO sequence orthology

Genes annotated directly (1):
- Nos3 (nitric oxide synthase 3, endothelial cell): ISO from ClinVar; ISO from OMIM

Disease: Moyamoya Disease 8
An autosomal recessive cerebrovascular disorder characterized by severe infantile-onset moyamoya angiopathy (progressive stenosis of the intracranial internal carotid arteries and their proximal bifurcation branches, with the development of thin collateral vessels at the base of the brain) associated with posterior cerebral artery stenoocclusive lesions. Caused by homozygous mutation in the NOS3 gene on chromosome 7q36.
Identifier: DOID:9009413
Synonyms: MYMY8
Parent terms: is a Moyamoya disease
